Organism: Sorghum bicolor
Source: PlantRegMap (part 2 of 2)
Method: promoter scan with the factor's binding motif, no further support

Genes with the motif in their promoter, continued:
Sobic.003G079725, Sobic.004G122600, Sobic.003G214700, Sobic.005G175150, Sobic.006G136700, Sobic.006G029300, Sobic.008G032300, Sobic.001G398150, Sobic.003G337000, Sobic.007G127100, Sobic.003G398900, Sobic.007G221866, Sobic.003G282700, Sobic.003G207800, Sobic.010G211100, Sobic.003G353300, Sobic.007G119700, Sobic.004G353100, Sobic.002G318000, Sobic.005G133900, Sobic.002G226900, Sobic.002G277100, Sobic.002G300850, Sobic.002G364700, Sobic.001G382332,
Sobic.008G117800, Sobic.007G208400, Sobic.006G097400, Sobic.008G130000, Sobic.002G002600, Sobic.009G159900, Sobic.005G023400, Sobic.001G505400, Sobic.008G173601, Sobic.006G277300, Sobic.004G012501, Sobic.003G028500, Sobic.009G121000, Sobic.009G073300, Sobic.003G074900, Sobic.005G029300, Sobic.001G069200, Sobic.003G290300, Sobic.001G481900, Sobic.005G050200, Sobic.009G228800, Sobic.004G187800, Sobic.004G315900, Sobic.004G150200, Sobic.001G172200,
Sobic.010G115600, Sobic.001G282100, Sobic.003G041500, Sobic.009G050500, Sobic.002G410800, Sobic.009G047000, Sobic.002G004500, Sobic.005G082950, Sobic.003G424950, Sobic.002G346600, Sobic.004G222800, Sobic.006G244500, Sobic.001G528000, Sobic.002G323200, Sobic.001G542150, Sobic.001G485800, Sobic.008G115600, Sobic.002G246600, Sobic.009G073400, Sobic.009G061500, Sobic.010G039150, Sobic.010G090100, Sobic.001G190600, Sobic.003G361400, Sobic.003G330000,
Sobic.010G037400, Sobic.005G197100, Sobic.004G292866, Sobic.001G397800, Sobic.004G181500, Sobic.002G112850, Sobic.006G253200, Sobic.004G354800, Sobic.008G077600, Sobic.004G294700, Sobic.003G088700, Sobic.005G209400, Sobic.008G018900, Sobic.004G125200, Sobic.002G011300, Sobic.010G203200, Sobic.007G031400, Sobic.010G087050, Sobic.001G525400, Sobic.001G424600, Sobic.001G467100, Sobic.006G259600, Sobic.009G194500, Sobic.002G381900, Sobic.006G221300,
Sobic.001G397000, Sobic.009G022100, Sobic.005G120466, Sobic.010G032400, Sobic.001G158100, Sobic.010G176300, Sobic.001G423000, Sobic.003G310300, Sobic.003G097000, Sobic.003G420300, Sobic.004G015700, Sobic.004G202800, Sobic.006G036201, Sobic.009G180000, Sobic.001G162266, Sobic.008G059200, Sobic.010G255900, Sobic.004G298200, Sobic.010G202600, Sobic.002G361600, Sobic.009G212700, Sobic.008G160000, Sobic.003G372800, Sobic.001G010800, Sobic.003G290700,
Sobic.001G376800, Sobic.006G062000, Sobic.010G062900, Sobic.007G075900, Sobic.001G327700, Sobic.001G055400, Sobic.001G091400, Sobic.002G314900, Sobic.001G091500, Sobic.008G079700, Sobic.008G067100, Sobic.005G085200, Sobic.001G038450, Sobic.009G225700, Sobic.004G301100, Sobic.003G123100, Sobic.001G527900, Sobic.009G147600, Sobic.010G205200, Sobic.009G070900, Sobic.002G392600, Sobic.004G023000, Sobic.009G039300, Sobic.003G329100, Sobic.001G088400,
Sobic.004G187300, Sobic.001G231000, Sobic.002G201600, Sobic.005G037700, Sobic.001G324800, Sobic.004G347800, Sobic.010G146100, Sobic.005G048400, Sobic.001G358600, Sobic.003G021100, Sobic.002G362800, Sobic.001G442800, Sobic.001G173800, Sobic.001G442600, Sobic.001G178200, Sobic.002G027600, Sobic.001G230050, Sobic.001G370300, Sobic.005G005700, Sobic.004G044300, Sobic.001G409100, Sobic.003G062200, Sobic.010G131500, Sobic.003G383200, Sobic.001G466900,
Sobic.002G375900, Sobic.001G130100, Sobic.002G344100, Sobic.004G091200, Sobic.004G027000, Sobic.002G354100, Sobic.003G167800, Sobic.002G145000, Sobic.010G261300, Sobic.004G151800, Sobic.010G265900, Sobic.006G037401, Sobic.009G003300, Sobic.001G136800, Sobic.002G336100, Sobic.004G340100, Sobic.005G084800, Sobic.002G108100, Sobic.004G193300, Sobic.010G099700, Sobic.005G091400, Sobic.007G111800, Sobic.004G133400, Sobic.007G005400, Sobic.001G261408,
Sobic.003G426750, Sobic.003G126400, Sobic.001G359601, Sobic.003G254800, Sobic.002G057400, Sobic.010G186200, Sobic.006G258500, Sobic.001G408200, Sobic.009G049400, Sobic.001G243100, Sobic.005G226700, Sobic.009G018000, Sobic.009G236000, Sobic.004G079500, Sobic.007G043800, Sobic.008G185500, Sobic.010G055100, Sobic.001G322000, Sobic.009G187100, Sobic.005G216300, Sobic.005G030300, Sobic.003G152400, Sobic.001G475900, Sobic.004G343100, Sobic.003G015000,
Sobic.009G054400, Sobic.010G014500, Sobic.009G108500, Sobic.005G127200, Sobic.010G031500, Sobic.004G082300, Sobic.002G205000, Sobic.001G284600, Sobic.003G214650, Sobic.001G154500, Sobic.004G302500, Sobic.006G189100, Sobic.006G089601, Sobic.003G094850, Sobic.004G097300, Sobic.003G047200, Sobic.005G036700, Sobic.009G202700, Sobic.003G153000, Sobic.008G045166, Sobic.007G187000, Sobic.003G413000, Sobic.002G016100, Sobic.003G253650, Sobic.006G258700,
Sobic.005G045400, Sobic.002G328100, Sobic.006G045700, Sobic.009G226300, Sobic.002G219500, Sobic.009G203100, Sobic.005G194400, Sobic.010G182600, Sobic.009G244800, Sobic.002G116500, Sobic.010G257100, Sobic.001G308000, Sobic.003G442601, Sobic.008G154700, Sobic.008G090800, Sobic.001G084700, Sobic.007G088700, Sobic.002G381750, Sobic.002G297900, Sobic.002G213400, Sobic.007G141200, Sobic.002G081900, Sobic.001G189700, Sobic.005G129650, Sobic.004G221400,
Sobic.001G328000, Sobic.007G159100, Sobic.005G202101, Sobic.005G119250, Sobic.006G266400, Sobic.003G177200, Sobic.001G179560, Sobic.010G162101, Sobic.007G224000, Sobic.004G178300, Sobic.010G043700, Sobic.010G162500, Sobic.003G145800, Sobic.002G010100, Sobic.002G217300, Sobic.003G281100, Sobic.002G099800, Sobic.010G050750, Sobic.006G215050, Sobic.005G144400, Sobic.009G143100, Sobic.003G142400, Sobic.006G088820, Sobic.001G340200, Sobic.004G235851,
Sobic.002G081400, Sobic.002G173700, Sobic.004G013800, Sobic.006G151200, Sobic.001G042800, Sobic.005G175900, Sobic.001G015300, Sobic.004G004800, Sobic.010G274300, Sobic.006G047500, Sobic.003G029700, Sobic.005G229500, Sobic.010G191800, Sobic.005G040900, Sobic.003G280700, Sobic.002G007800, Sobic.001G154100, Sobic.006G153100, Sobic.003G209200, Sobic.009G203700, Sobic.003G386300, Sobic.010G051600, Sobic.006G009200, Sobic.008G114500, Sobic.001G477600,
Sobic.006G051850, Sobic.004G025900, Sobic.008G100100, Sobic.004G031700, Sobic.001G275900, Sobic.002G330100, Sobic.003G311000, Sobic.002G007300, Sobic.005G181400, Sobic.007G082700, Sobic.008G046900, Sobic.006G170600, Sobic.007G083400, Sobic.001G396800, Sobic.008G080600, Sobic.003G173600, Sobic.003G274500, Sobic.007G026600, Sobic.004G258500, Sobic.002G152900, Sobic.009G129300, Sobic.009G085100, Sobic.001G270200, Sobic.001G287600, Sobic.009G089700,
Sobic.004G252900, Sobic.004G019600, Sobic.003G065600, Sobic.006G118000, Sobic.008G023300, Sobic.003G225600, Sobic.010G091333, Sobic.008G164600, Sobic.001G376100, Sobic.003G055400, Sobic.003G273500, Sobic.009G161451, Sobic.002G258800, Sobic.002G431400, Sobic.006G136500, Sobic.008G152300, Sobic.001G448750, Sobic.002G188300, Sobic.002G081500, Sobic.002G417401, Sobic.001G332300, Sobic.009G050800, Sobic.007G036000, Sobic.002G356000, Sobic.010G204600,
Sobic.001G223200, Sobic.001G278400, Sobic.002G256200, Sobic.006G114150, Sobic.007G058300, Sobic.001G278650, Sobic.002G079000, Sobic.008G054700, Sobic.009G104900, Sobic.003G371250, Sobic.002G054600, Sobic.003G261733, Sobic.004G153000, Sobic.004G191500, Sobic.001G376700, Sobic.003G037000, Sobic.003G178000, Sobic.009G113900, Sobic.005G130900, Sobic.001G003100, Sobic.004G053600, Sobic.006G076400, Sobic.001G323900, Sobic.001G071600, Sobic.008G152200,
Sobic.010G072200, Sobic.002G161900, Sobic.003G433100, Sobic.003G181000, Sobic.003G319500, Sobic.004G310900, Sobic.002G255400, Sobic.002G318700, Sobic.007G225100, Sobic.006G153000, Sobic.004G086300, Sobic.001G054500, Sobic.010G121300, Sobic.008G028000, Sobic.009G003700, Sobic.003G157900, Sobic.008G146301, Sobic.004G201900, Sobic.001G106800, Sobic.003G250600, Sobic.002G009800, Sobic.009G012900, Sobic.005G168500, Sobic.007G166300, Sobic.002G164300,
Sobic.001G394466, Sobic.010G261000, Sobic.001G333100, Sobic.009G128700, Sobic.009G138200, Sobic.001G369000, Sobic.001G061200, Sobic.010G092700, Sobic.001G193200, Sobic.010G009800, Sobic.005G037000, Sobic.001G201100, Sobic.001G290300, Sobic.002G364301, Sobic.009G229000, Sobic.001G503200, Sobic.006G203600, Sobic.004G020800, Sobic.002G036300, Sobic.010G043300, Sobic.010G036200, Sobic.K004800, Sobic.010G219800, Sobic.004G299300, Sobic.003G012700,
Sobic.008G138500, Sobic.002G241500, Sobic.008G044100, Sobic.009G146700, Sobic.003G236100, Sobic.004G058000, Sobic.003G346800, Sobic.001G426500, Sobic.002G292900, Sobic.003G160433, Sobic.001G469150, Sobic.007G154901, Sobic.005G084850, Sobic.004G337800, Sobic.004G138600, Sobic.003G267800, Sobic.001G507933, Sobic.002G328900, Sobic.001G335000, Sobic.003G414400, Sobic.001G276000, Sobic.009G004300, Sobic.009G243800, Sobic.009G177901, Sobic.008G117200,
Sobic.004G037000, Sobic.001G063400, Sobic.005G023100, Sobic.001G183633, Sobic.002G275500, Sobic.002G199500, Sobic.010G111750, Sobic.003G120700, Sobic.007G066600, Sobic.002G213900, Sobic.010G249000, Sobic.006G020200, Sobic.001G133300, Sobic.002G363800, Sobic.004G208100, Sobic.008G138600, Sobic.005G155100, Sobic.004G168432, Sobic.009G125000, Sobic.003G197000, Sobic.006G037300, Sobic.001G298100, Sobic.005G028600, Sobic.010G132900, Sobic.005G230600,
Sobic.007G016600, Sobic.009G257900, Sobic.002G384100, Sobic.001G368600, Sobic.002G313900, Sobic.004G124400, Sobic.001G325100, Sobic.003G104600, Sobic.006G157700, Sobic.002G165800, Sobic.002G192200, Sobic.010G176400, Sobic.009G132400, Sobic.001G036400, Sobic.002G100600, Sobic.001G399800, Sobic.002G017300, Sobic.006G042100, Sobic.002G004700, Sobic.009G103600, Sobic.005G184200, Sobic.005G098600, Sobic.003G298100, Sobic.004G248800, Sobic.002G030650,
Sobic.002G175900, Sobic.001G502500, Sobic.004G031200, Sobic.010G185100, Sobic.003G018400, Sobic.007G123000, Sobic.003G334900, Sobic.004G020600, Sobic.005G038600, Sobic.010G092801, Sobic.007G093400, Sobic.006G235200, Sobic.007G215100, Sobic.004G318900, Sobic.008G088836, Sobic.004G315000, Sobic.009G063100, Sobic.002G373800, Sobic.006G063100, Sobic.002G269300, Sobic.004G173700, Sobic.006G155400, Sobic.005G009400, Sobic.010G158100, Sobic.007G030800,
Sobic.001G418700, Sobic.008G068100, Sobic.005G076000, Sobic.006G147450, Sobic.001G128500, Sobic.010G147250, Sobic.004G189900, Sobic.005G116250, Sobic.006G252700, Sobic.005G068101, Sobic.007G120401, Sobic.003G052200, Sobic.007G027601, Sobic.003G435900, Sobic.002G417800, Sobic.001G168100, Sobic.001G175700, Sobic.008G072500, Sobic.001G090900, Sobic.005G093500, Sobic.007G080500, Sobic.001G421400, Sobic.002G377501, Sobic.004G302200, Sobic.009G207400,
Sobic.010G069500, Sobic.005G019300, Sobic.004G167900, Sobic.010G249300, Sobic.009G249200, Sobic.002G430800, Sobic.010G254700, Sobic.002G062600, Sobic.006G165650, Sobic.005G063200, Sobic.006G125700, Sobic.007G213925, Sobic.004G323600, Sobic.001G482900, Sobic.009G028100, Sobic.008G098600, Sobic.006G215100, Sobic.002G154100, Sobic.009G018800, Sobic.007G226600, Sobic.009G130000, Sobic.009G003000, Sobic.001G282300, Sobic.003G277100, Sobic.002G122200,
Sobic.008G088848, Sobic.008G183500, Sobic.003G196600, Sobic.005G096300, Sobic.003G089900, Sobic.005G119700, Sobic.001G186100, Sobic.004G145300, Sobic.003G195700, Sobic.005G087200, Sobic.001G211000, Sobic.002G295700, Sobic.004G075800, Sobic.006G210400, Sobic.003G030700, Sobic.002G408100, Sobic.009G139100, Sobic.003G153900, Sobic.001G474500, Sobic.002G136700, Sobic.009G012100, Sobic.007G226100, Sobic.007G178500, Sobic.007G069750, Sobic.004G148750,
Sobic.004G349175, Sobic.005G183200, Sobic.001G033100, Sobic.008G048000, Sobic.010G182500, Sobic.004G034800, Sobic.010G227400, Sobic.008G174100, Sobic.003G062900, Sobic.010G204400, Sobic.006G159600, Sobic.004G207100, Sobic.001G048700, Sobic.005G210200, Sobic.002G321200, Sobic.002G059100, Sobic.005G091900, Sobic.003G070100, Sobic.006G269800, Sobic.006G223101, Sobic.005G115800, Sobic.005G102700, Sobic.008G050600, Sobic.008G023500, Sobic.001G343900,
Sobic.001G516400, Sobic.002G204350, Sobic.005G156450, Sobic.008G047200, Sobic.002G218800, Sobic.003G164500, Sobic.006G054400, Sobic.004G357500, Sobic.003G144000, Sobic.003G418500, Sobic.001G286600, Sobic.002G061400, Sobic.003G220700, Sobic.003G193000, Sobic.002G429000, Sobic.005G056500, Sobic.006G137900, Sobic.008G141000, Sobic.009G080700, Sobic.003G315600, Sobic.003G421000, Sobic.001G254400, Sobic.001G183666, Sobic.004G162800, Sobic.001G373700,
Sobic.003G108700, Sobic.007G125300, Sobic.006G009100, Sobic.010G189200, Sobic.010G020300, Sobic.010G166000, Sobic.010G262466, Sobic.003G274400, Sobic.010G122300, Sobic.010G168200, Sobic.001G478900, Sobic.007G027100, Sobic.003G291500, Sobic.006G183200, Sobic.001G496400, Sobic.003G252850, Sobic.003G252600, Sobic.004G079200, Sobic.001G233100, Sobic.005G160100, Sobic.001G358500, Sobic.001G271600, Sobic.010G235200, Sobic.003G205200, Sobic.005G094600,
Sobic.003G267400, Sobic.005G085500, Sobic.004G327200, Sobic.003G103701, Sobic.005G059200, Sobic.005G146300, Sobic.002G058900, Sobic.002G405500, Sobic.008G052900, Sobic.003G089400, Sobic.009G182700, Sobic.004G143400, Sobic.005G017500, Sobic.004G129800, Sobic.004G243800, Sobic.004G200866, Sobic.006G007001, Sobic.002G289350, Sobic.005G116500, Sobic.005G099100, Sobic.002G388500, Sobic.003G381200, Sobic.005G110499, Sobic.003G321800, Sobic.001G420100,
Sobic.001G514400, Sobic.003G386000, Sobic.005G149400, Sobic.001G289100, Sobic.003G148500, Sobic.004G210300, Sobic.001G196700, Sobic.004G202100, Sobic.010G235550, Sobic.001G251000, Sobic.002G157000, Sobic.008G123600, Sobic.001G533600, Sobic.010G178401, Sobic.001G077100, Sobic.006G154000, Sobic.007G027700, Sobic.010G174900, Sobic.005G135000, Sobic.010G122900, Sobic.004G010800, Sobic.007G118025, Sobic.002G051200, Sobic.003G425600, Sobic.010G008700,
Sobic.009G008600, Sobic.003G444300, Sobic.010G044500, Sobic.009G152180, Sobic.001G332050, Sobic.001G085500, Sobic.010G177200, Sobic.003G213500, Sobic.002G159000, Sobic.003G261300, Sobic.008G120266, Sobic.001G281201, Sobic.001G267600, Sobic.001G127800, Sobic.005G180800, Sobic.006G034100, Sobic.003G109100, Sobic.006G130100, Sobic.008G030501, Sobic.002G384000, Sobic.003G110100, Sobic.001G178300, Sobic.006G155100, Sobic.004G312600, Sobic.007G009600,
Sobic.001G456200, Sobic.002G415400, Sobic.001G346000, Sobic.001G069500, Sobic.008G124700, Sobic.004G016000, Sobic.003G058400, Sobic.008G010300, Sobic.008G039600, Sobic.004G173100, Sobic.008G168700, Sobic.010G046601, Sobic.001G250800, Sobic.001G191900, Sobic.005G122300, Sobic.004G053700, Sobic.003G161700, Sobic.010G221800, Sobic.008G127400, Sobic.005G176100, Sobic.003G014900, Sobic.010G048600, Sobic.007G059000, Sobic.010G251400, Sobic.010G129300,
Sobic.007G197100, Sobic.007G176600, Sobic.001G475200, Sobic.001G410900, Sobic.003G415600, Sobic.009G018100, Sobic.002G059000, Sobic.010G204700, Sobic.004G054500, Sobic.004G167200, Sobic.010G277800, Sobic.004G032400, Sobic.003G209600, Sobic.001G272000, Sobic.010G274900, Sobic.009G102100, Sobic.007G010300, Sobic.009G167201, Sobic.006G238700, Sobic.010G213600, Sobic.010G146600, Sobic.004G100600, Sobic.001G471000, Sobic.001G301200, Sobic.009G260600,
Sobic.004G103300, Sobic.007G164300, Sobic.001G056900, Sobic.009G030200, Sobic.010G058700, Sobic.002G423400, Sobic.009G104000, Sobic.009G194600, Sobic.007G210200, Sobic.004G123300, Sobic.009G160100, Sobic.003G079775, Sobic.006G223200, Sobic.003G300300, Sobic.008G118700, Sobic.004G040500, Sobic.001G445500, Sobic.005G179300, Sobic.010G223100, Sobic.009G069800, Sobic.006G013800, Sobic.005G047200, Sobic.002G407900, Sobic.005G199800, Sobic.003G197400,
Sobic.003G221500, Sobic.001G402050, Sobic.002G035100, Sobic.002G083800, Sobic.007G109301, Sobic.005G221550, Sobic.006G191500, Sobic.010G135200, Sobic.001G475800, Sobic.002G160200, Sobic.004G042400, Sobic.004G002700, Sobic.008G088300, Sobic.001G477700, Sobic.006G279900, Sobic.006G067050, Sobic.010G081500, Sobic.002G424800, Sobic.003G307500, Sobic.001G305900, Sobic.006G266600, Sobic.009G182200, Sobic.003G260900, Sobic.010G236300, Sobic.009G124600,
Sobic.002G095900, Sobic.004G146600, Sobic.004G207400, Sobic.010G226100, Sobic.009G009500, Sobic.008G155900, Sobic.009G158150, Sobic.006G203700, Sobic.006G161400, Sobic.004G063400, Sobic.002G242600, Sobic.004G212600, Sobic.008G093000, Sobic.008G083400, Sobic.001G399300, Sobic.004G124300, Sobic.003G254900, Sobic.003G074300, Sobic.003G122500, Sobic.003G330400, Sobic.010G212600, Sobic.008G122100, Sobic.002G270800, Sobic.006G033101, Sobic.001G254200,
Sobic.001G031400, Sobic.007G151300, Sobic.005G211301, Sobic.003G055700, Sobic.004G141000, Sobic.001G245400, Sobic.006G000700, Sobic.003G043400, Sobic.008G068800, Sobic.004G079100, Sobic.002G082500, Sobic.001G341500, Sobic.003G345500, Sobic.007G119000, Sobic.001G209101, Sobic.002G322700, Sobic.003G211233, Sobic.001G505900, Sobic.003G412600, Sobic.009G062900, Sobic.010G046900, Sobic.003G433400, Sobic.009G065000, Sobic.004G262000, Sobic.008G021200,
Sobic.005G068300, Sobic.008G025100, Sobic.007G199550, Sobic.003G176600, Sobic.007G066050, Sobic.009G123300, Sobic.002G315000, Sobic.003G029800, Sobic.001G318700, Sobic.001G042400, Sobic.006G016200, Sobic.008G010600, Sobic.003G425500, Sobic.001G248100, Sobic.006G270200, Sobic.001G481850, Sobic.006G248100, Sobic.001G446000, Sobic.001G114500, Sobic.007G077700, Sobic.002G162000, Sobic.003G348600, Sobic.008G028100, Sobic.002G314600, Sobic.009G183600,
Sobic.001G178100, Sobic.008G091100, Sobic.010G008600, Sobic.010G030300, Sobic.009G106601, Sobic.005G019750, Sobic.001G538100, Sobic.007G105900, Sobic.002G255600, Sobic.007G199901, Sobic.003G312600, Sobic.006G146800, Sobic.005G050500, Sobic.008G084100, Sobic.004G208201, Sobic.001G155700, Sobic.003G214600, Sobic.001G305550, Sobic.001G543600, Sobic.004G142700, Sobic.K016700, Sobic.006G245700, Sobic.003G020500, Sobic.003G400200, Sobic.005G102750,
Sobic.010G264400, Sobic.004G038100, Sobic.002G179900, Sobic.001G335500, Sobic.002G259600, Sobic.009G219400, Sobic.003G160500, Sobic.009G190400, Sobic.006G085100, Sobic.003G199700, Sobic.004G276300, Sobic.K023800, Sobic.003G090200, Sobic.002G370500, Sobic.003G179000, Sobic.005G062000, Sobic.009G177300, Sobic.005G148400, Sobic.008G023801, Sobic.005G168000, Sobic.010G008100, Sobic.010G007300, Sobic.008G169300, Sobic.001G009400, Sobic.002G167100,
Sobic.002G394800, Sobic.001G305600, Sobic.001G446850, Sobic.003G140500, Sobic.009G143700, Sobic.002G105501, Sobic.004G310400, Sobic.003G068200, Sobic.004G010700, Sobic.005G180850, Sobic.008G107600, Sobic.006G055100, Sobic.001G527300, Sobic.002G396400, Sobic.002G005700, Sobic.008G178800, Sobic.001G473400, Sobic.003G272500, Sobic.002G156800, Sobic.005G128900, Sobic.005G059600, Sobic.003G331600, Sobic.005G051300, Sobic.005G221000, Sobic.001G202700,
Sobic.004G064000, Sobic.005G128800, Sobic.010G053700, Sobic.006G059100, Sobic.002G392500, Sobic.006G187600, Sobic.004G200501, Sobic.008G151300, Sobic.001G212800, Sobic.005G209900, Sobic.001G224200, Sobic.001G414900, Sobic.004G264700, Sobic.009G028901, Sobic.002G113000, Sobic.010G041600, Sobic.008G136200, Sobic.006G123650, Sobic.005G172100, Sobic.006G113600, Sobic.003G387900, Sobic.007G092400, Sobic.007G211500, Sobic.004G309700, Sobic.002G320700,
Sobic.001G105000, Sobic.008G099000, Sobic.003G100600, Sobic.001G278700, Sobic.005G106101, Sobic.009G034200, Sobic.004G111200, Sobic.010G160850, Sobic.004G262300, Sobic.003G116800, Sobic.001G075800, Sobic.005G044800, Sobic.002G143832, Sobic.004G030300, Sobic.005G088500, Sobic.004G145801, Sobic.005G060100, Sobic.003G303300, Sobic.010G148501, Sobic.007G091900, Sobic.002G393100, Sobic.004G154466, Sobic.008G131700, Sobic.006G031000, Sobic.008G052000,
Sobic.002G107800, Sobic.001G112400, Sobic.003G369100, Sobic.007G017900, Sobic.001G391300, Sobic.002G131300, Sobic.002G337700, Sobic.001G344700, Sobic.005G167400, Sobic.004G282500, Sobic.001G207100, Sobic.001G159300, Sobic.008G156200, Sobic.002G151600, Sobic.002G047000, Sobic.007G142200, Sobic.008G165100, Sobic.009G070300, Sobic.002G276700, Sobic.003G104200, Sobic.003G079100, Sobic.004G269800, Sobic.002G332500, Sobic.008G130400, Sobic.007G217000,
Sobic.010G072400, Sobic.007G209200, Sobic.008G138850, Sobic.002G040700, Sobic.001G159600, Sobic.010G178200, Sobic.004G289700, Sobic.001G008000, Sobic.001G101000, Sobic.003G312500, Sobic.003G072200, Sobic.002G311350, Sobic.005G073200, Sobic.001G138900, Sobic.003G219800, Sobic.003G121800, Sobic.010G033500

Regulon: Sobic.001G034300 targets
